A KEGG organism pathway
Organism: Paenibacillus odorifer (Prokaryotes > Bacteria > Bacilli > Paenibacillus)
Projected from a reference pathway through KEGG orthologs, so not all of it need apply to this organism.

Interactions and regulation (reference wiring, genes placed by orthology):
* PODO_23490 [iscS]/PODO_23970 [iscS] activates PODO_13275 [TST].
* PODO_23490 [iscS]/PODO_23970 [iscS] activates PODO_13915 [tusA].
* PODO_08870 [moaX] binds PODO_16870 [moeB]/PODO_25020 [moeB].
* PODO_08870 [moaX] activates PODO_21370 [MOCS2B]/PODO_08870 [moaX].
* PODO_23490 [iscS]/PODO_23970 [iscS] activates PODO_16870 [moeB]/PODO_25020 [moeB].
* PODO_23490 [iscS]/PODO_23970 [iscS] activates PODO_23485 [thiI].

Genes:
* PODO_23490: cysteine desulfurase [K04487; EC 2.8.1.7]
* PODO_23970: cysteine desulfurase [K04487; EC 2.8.1.7]
* PODO_13275: 3-mercaptopyruvate sulfurtransferase [K01011; EC 2.8.1.1, 2.8.1.2]
* PODO_13915: response regulator SirA [K04085; EC 2.8.1.-]
* PODO_24040: thiouridylase [K00566; EC 2.8.1.13]
* PODO_21370: molybdenum cofactor biosynthesis protein MoaE [K03635; EC 2.8.1.12]
* PODO_21390: molybdenum cofactor biosynthesis protein A [K03639; EC 4.1.99.22]
* PODO_28880: molybdenum cofactor biosynthesis protein MoeA [K03639; EC 4.1.99.22]
* PODO_08870: molybdopterin converting factor [K21142; EC 2.8.1.12]
* PODO_16870: thiamine biosynthesis protein ThiF [K21029; EC 2.7.7.80]
* PODO_25020: protein hesA [K21029; EC 2.7.7.80]
* moaC (PODO_04990): molybdenum cofactor biosynthesis protein MoaC [K03637; EC 4.6.1.17]
* PODO_04995: molybdenum cofactor biosynthesis protein [K03831; EC 2.7.7.75]
* PODO_17220: molybdenum cofactor biosynthesis protein B [K03638; EC 2.7.7.75]
* PODO_23485: thiamine biosynthesis protein ThiI [K03151; EC 2.8.1.4]
* PODO_09460: thiamine biosynthesis protein ThiS [K03154]

This pathway is Sulfur relay system - Paenibacillus odorifer.
KEGG pathway pod04122
Class: Genetic Information Processing > Folding, sorting and degradation

Ubiquitin and ubiquitin-like proteins (Ubls) are signalling messengers that control many cellular functions, such as cell proliferation, apoptosis, and DNA repair. It is suggested that Ub-protein modification evolved from prokaryotic sulfurtransfer systems. Molybdenum cofactor (Moco) and thiamin are sulfur-containing cofactors whose biosynthesis includes a key sulfur transfer step that uses unique sulfur carrier proteins, MoaD and ThiS. Ubiquitin, MoaD, and ThiS are all structurally related proteins whose C-termini are activated through adenylation by homologous E1-like enzymes. s2T biosynthesis may share similar chemistry with Moco and thiamin synthesis. In Saccharomyces cerevisiae, Urm1 and Uba4 function as part of a ubl protein conjugation system, though they have sequence homology to bacterial sulfur-transfer enzymes and the ability to function in sulfur transfer.
